# mRNA surveillance pathway - Theobroma cacao (cacao)
KEGG pathway tcc03015
Organism: Theobroma cacao (cacao) (Eukaryotes > Plants > Eudicots > Mallow family)
Projected from a reference pathway through KEGG orthologs, so not all of it need apply to this organism.
Class: Genetic Information Processing > Translation

The mRNA surveillance pathway is a quality control mechanism that detects and degrades abnormal mRNAs. These pathways include nonsense-mediated mRNA decay (NMD), nonstop mRNA decay (NSD), and no-go decay (NGD). NMD is a mechanism that eliminates mRNAs containing premature translation-termination codons (PTCs). In vertebrates, PTCs trigger efficient NMD when located upstream of an exon junction complex (EJC). Upf3, together with Upf1 and Upf2, may signal the presence of the PTC to the 5'end of the transcript, resulting in decapping and rapid exonucleolytic digestion of the mRNA. In the NSD pathway, which targets mRNAs lacking termination codons, the ribosome is believed to translate through the 3' untranslated region and stall at the end of the poly(A) tail. NSD involves an eRF3-like protein, Ski7p, which is hypothesized to bind the empty A site of the ribosome and recruit the exosome to degrade the mRNA from the 3' end. NGD targets mRNAs with stalls in translation elongation for endonucleolytic cleavage in a process involving the Dom34 and Hbs1 proteins.

Interactions and regulation (reference wiring, genes placed by orthology):
ABH1 binds CBP20 and LBA1.
CFIM-25/18605550 [NUDT21] binds 18593291 [CPSF6_7]/18609631 [CPSF6_7]/18609632 [CPSF6_7].
18601443 [CLP1] binds PCFS4/18598158 [PCF11]/18598965 [PCF11].
The complex of CPSF73-I + CPSF100 + CPSF160 + NUFIP/CPSF30 binds the complex of FY + LOC18600819/LOC18610777 + TOPP4 group (TOPP4, TOPP8, TOPP3, 18590611 [PPP1C], 18600080 [PPP1C], 18601297 [PPP1C], 18603210 [PPP1C]) + 18586632 [SSU72].
ESP4/18591877 [SYMPK] binds the complex of 18604864 [CSTF1] + CSTF64 + CSTF77.
RBP1 group (RBP1, 108661740 [MSI], 18593376 [MSI], 18597296 [MSI], 18603282 [MSI], 18611133 [MSI], 18611331 [MSI], 18612423 [MSI]) binds PAB5 group (PAB5, PAB7, PAB4, 18590432 [PABPC], 18591160 [PABPC], 18596045 [PABPC], 18607966 [PABPC]).
18601188 [ETF1]/18604671 [ETF1]/18612879 [ETF1] binds the complex of LBA1 + 18586320 [UPF2] + UPF3/18607131 [UPF3].
The complex of LBA1 + 18586320 [UPF2] + UPF3/18607131 [UPF3] binds 18604270 [ERF3].
18604270 [ERF3] binds PAB5 group.
18607246 [SMG1] binds PP2A-4 group (PP2A-4, FASS, LOC18507049, LOC18589621, LOC18609327, 18604106 [PPP2R1], 18610516 [PPP2R1], 18588044 [PPP2R2], 18596107 [PPP2R2], 18603938 [PPP2R2], 18600066 [PPP2R3], 18603233 [PPP2R3], 18613107 [PPP2R3], 18588659 [PPP2R5], 18588937 [PPP2R5], 18593135 [PPP2R5], 18598051 [PPP2R5], 18599252 [PPP2R5], 18600927 [PPP2R5], 18609677 [PPP2R5], 18609679 [PPP2R5], 18612335 [PPP2R5]) and SMG7.
18607246 [SMG1] activates LBA1 by phosphorylation and binding.
SMG7 binds LBA1.
18587615 [HBS1] binds PEL1/18598103 [PELO].

Genes:
ABH1 (18589915): nuclear cap-binding protein subunit 1 [K12882]
CBP20 (18608761): nuclear cap-binding protein subunit 2 [K12883]
UPF3 (18595984): regulator of nonsense transcripts UPF3 [K14328]
18607131: regulator of nonsense transcripts UPF3 [K14328]
Y14 (18589953): RNA-binding protein 8A [K12876]
MAGO (18614488): protein mago nashi homolog [K12877]
EIF4A-III (18608514): eukaryotic initiation factor 4A-3 [K13025; EC 5.6.2.7]
SAP18 (18614252): histone deacetylase complex subunit SAP18 [K14324]
18607372: pinin [K13114]
18611632: apoptotic chromatin condensation inducer in the nucleus [K12875]
18594587: serine/arginine-rich splicing factor SR45 [K14325]
18586136: THO complex subunit 4A [K12881]
18590733: THO complex subunit 4A [K12881]
18595019: THO complex subunit 4D [K12881]
18597791: THO complex subunit 4B [K12881]
LOS4 (18598104): DEAD-box ATP-dependent RNA helicase 38 [K18655; EC 5.6.2.7]
GLE1 (18609611): protein GLE1 [K18723]
18587805: DEAD-box ATP-dependent RNA helicase 56 [K12812; EC 5.6.2.7]
18595240: DEAD-box ATP-dependent RNA helicase 56 [K12812; EC 5.6.2.7]
PYM (18607365): partner of Y14 and mago [K14294]
18590634: serine/arginine repetitive matrix protein 1 [K13171]
18597604: mRNA-capping enzyme [K13917; EC 2.7.7.50, 3.6.1.74]
18586600: mRNA cap guanine-N7 methyltransferase 2 [K00565; EC 2.1.1.56]
18593728: mRNA cap guanine-N7 methyltransferase 1 [K00565; EC 2.1.1.56]
TAF15B (18591015): transcription initiation factor TFIID subunit 15b [K13098]
PABN1 (18605250): polyadenylate-binding protein 1 [K14396]
18608259: polyadenylate-binding protein 3 [K14396]
18611531: polyadenylate-binding protein 2 [K14396]
CFIM-25 (18588339): pre-mRNA cleavage factor Im 25 kDa subunit 1 [K14397]
18605550: pre-mRNA cleavage factor Im 25 kDa subunit 2 [K14397]
18593291: uncharacterized PE-PGRS family protein PE_PGRS54 [K14398]
18609631: cleavage and polyadenylation specificity factor subunit 6 [K14398]
18609632: cleavage and polyadenylation specificity factor subunit 6 [K14398]
108661757: nuclear poly(A) polymerase 4-like [K14376; EC 2.7.7.19]
18588007: nuclear poly(A) polymerase 4 [K14376; EC 2.7.7.19]
18596029: nuclear poly(A) polymerase 4 [K14376; EC 2.7.7.19]
PAPS3 (18603694): nuclear poly(A) polymerase 3 [K14376; EC 2.7.7.19]
PAPS1 (18604224): nuclear poly(A) polymerase 1 [K14376; EC 2.7.7.19]
18601443: protein CLP1 homolog [K14399; EC 2.7.1.78]
PCFS4 (18597109): polyadenylation and cleavage factor homolog 4 [K14400]
18598158: polyadenylation and cleavage factor homolog 4 [K14400]
18598965: polyadenylation and cleavage factor homolog 4 [K14400]
CPSF160 (18605417): cleavage and polyadenylation specificity factor subunit 1 [K14401]
CPSF100 (18605581): cleavage and polyadenylation specificity factor subunit 2 [K14402]
CPSF73-I (18607833): cleavage and polyadenylation specificity factor subunit 3-I [K14403; EC 3.1.27.-]
NUFIP (18586963): uncharacterized LOC18586963 [K14404]
CPSF30 (18607089): 30-kDa cleavage and polyadenylation specificity factor 30 [K14404]
FY (18587290): flowering time control protein FY [K15542]
LOC18600819 (18600819): WD repeat-containing protein 82 [K14962]
LOC18610777 (18610777): WD repeat-containing protein 82-B [K14962]
TOPP4 (18586006): serine/threonine-protein phosphatase PP1 isozyme 4 [K06269; EC 3.1.3.16]
18590611: serine/threonine-protein phosphatase PP1 isozyme 2 [K06269; EC 3.1.3.16]
18600080: serine/threonine-protein phosphatase PP1 [K06269; EC 3.1.3.16]
TOPP8 (18600490): serine/threonine-protein phosphatase PP1 [K06269; EC 3.1.3.16]
18601297: serine/threonine-protein phosphatase PP1 isozyme 1 [K06269; EC 3.1.3.16]
18603210: serine/threonine-protein phosphatase PP1 isozyme 2 [K06269; EC 3.1.3.16]
TOPP3 (18606598): serine/threonine-protein phosphatase PP1 [K06269; EC 3.1.3.16]
18586632: RNA polymerase II subunit A C-terminal domain phosphatase SSU72 [K15544; EC 3.1.3.16]
18604864: cleavage stimulation factor subunit 50 [K14406]
CSTF64 (18593091): cleavage stimulating factor 64 [K14407]
CSTF77 (18586939): cleavage stimulation factor subunit 77 [K14408]
18591877: uncharacterized LOC18591877 [K06100]
ESP4 (18597540): uncharacterized LOC18597540 [K06100]
108661740: heterogeneous nuclear ribonucleoprotein 1-like [K14411]
RBP1 (18591933): RNA-binding protein 1 [K14411]
18593376: heterogeneous nuclear ribonucleoprotein 1 [K14411]
18597296: heterogeneous nuclear ribonucleoprotein 1 [K14411]
18603282: heterogeneous nuclear ribonucleoprotein 1 [K14411]
18611133: heterogeneous nuclear ribonucleoprotein 1 [K14411]
18611331: heterogeneous nuclear ribonucleoprotein 1 [K14411]
18612423: heterogeneous nuclear ribonucleoprotein 1 [K14411]
18590432: polyadenylate-binding protein 7 [K13126]
18591160: polyadenylate-binding protein 2 [K13126]
PAB5 (18592744): polyadenylate-binding protein 3 [K13126]
18596045: polyadenylate-binding protein 6 [K13126]
PAB7 (18598107): polyadenylate-binding protein 7 [K13126]
18607966: polyadenylate-binding protein 2 [K13126]
PAB4 (18611173): polyadenylate-binding protein 4 [K13126]
18601188: eukaryotic peptide chain release factor subunit 1-3 [K03265]
18604671: eukaryotic peptide chain release factor subunit 1-3 [K03265]
18612879: eukaryotic peptide chain release factor subunit 1-3 [K03265]
18604270: eukaryotic peptide chain release factor GTP-binding subunit ERF3A [K03267]
LBA1 (18606113): regulator of nonsense transcripts 1 homolog [K14326; EC 5.6.2.5, 5.6.2.3]
18586320: regulator of nonsense transcripts UPF2 [K14327]
18607246: uncharacterized LOC18607246 [K08873; EC 2.7.11.1]
SMG7 (18589981): protein SMG7 [K14409]
LOC18507049 (18507049): serine/threonine-protein phosphatase PP2A catalytic subunit [K04382; EC 3.1.3.16]
LOC18589621 (18589621): serine/threonine-protein phosphatase PP2A-2 catalytic subunit [K04382; EC 3.1.3.16]
PP2A-4 (18599178): serine/threonine-protein phosphatase PP2A-3 catalytic subunit [K04382; EC 3.1.3.16]
LOC18609327 (18609327): serine/threonine-protein phosphatase PP2A catalytic subunit [K04382; EC 3.1.3.16]
18604106: serine/threonine-protein phosphatase 2A 65 kDa regulatory subunit A beta isoform [K03456]
18610516: serine/threonine-protein phosphatase 2A 65 kDa regulatory subunit A beta isoform [K03456]
18588044: serine/threonine protein phosphatase 2A 55 kDa regulatory subunit B beta isoform [K04354]
18596107: serine/threonine protein phosphatase 2A 55 kDa regulatory subunit B beta isoform [K04354]
18603938: serine/threonine protein phosphatase 2A 55 kDa regulatory subunit B beta isoform [K04354]
18600066: serine/threonine protein phosphatase 2A regulatory subunit B''beta [K11583]
18603233: serine/threonine protein phosphatase 2A regulatory subunit B''beta [K11583]
FASS (18603456): probable serine/threonine-protein phosphatase 2A regulatory subunit B'' subunit TON2 [K11583]
18613107: probable serine/threonine protein phosphatase 2A regulatory subunit B''delta [K11583]
18588659: serine/threonine protein phosphatase 2A 57 kDa regulatory subunit B' iota isoform [K11584]
18588937: serine/threonine protein phosphatase 2A 57 kDa regulatory subunit B' iota isoform [K11584]
18593135: serine/threonine protein phosphatase 2A 57 kDa regulatory subunit B' beta isoform [K11584]
18598051: serine/threonine protein phosphatase 2A 57 kDa regulatory subunit B' beta isoform [K11584]
18599252: serine/threonine protein phosphatase 2A 59 kDa regulatory subunit B' eta isoform [K11584]
18600927: serine/threonine protein phosphatase 2A 57 kDa regulatory subunit B' theta isoform [K11584]
18609677: serine/threonine protein phosphatase 2A 57 kDa regulatory subunit B' theta isoform [K11584]
18609679: serine/threonine protein phosphatase 2A 57 kDa regulatory subunit B' theta isoform [K11584]
18612335: serine/threonine protein phosphatase 2A 59 kDa regulatory subunit B' gamma isoform [K11584]
18587615: HBS1-like protein [K14416]
18598103: protein PELOTA 1 [K06965]
PEL1 (18599425): protein PELOTA 1 [K06965]
PSRP2 (18614669): 30S ribosomal protein 2, chloroplastic [K28431]
